Riboflavin biosynthesis in Ferrovibrio terrae

Class: Cofactor biosynthesis. Proteins placed by automatic annotation (unreviewed entries).

Sub-pathway: 2-hydroxy-3-oxobutyl phosphate from D-ribulose 5-phosphate
Step 1 of 1: 3,4-dihydroxy-2-butanone-4-phosphate synthase (EC 4.1.99.12). Genes: ribB (FNB15_16540, A0A516H7Q2)
  D-ribulose 5-phosphate = (2S)-2-hydroxy-3-oxobutyl phosphate + formate + H(+) [RHEA:18457]

Sub-pathway: 5-amino-6-(D-ribitylamino)uracil from GTP
Step 1 of 4: GTP cyclohydrolase II (EC 3.5.4.25). Genes: ribA (FNB15_01315, A0A516GWV1)
  GTP + 4 H2O = 2,5-diamino-6-hydroxy-4-(5-phosphoribosylamino)-pyrimidine + formate + 2 phosphate + 3 H(+) [RHEA:23704]
Step 2 of 4: diaminohydroxyphosphoribosylaminopyrimidine deaminase (EC 3.5.4.26); 5-amino-6-(5-phosphoribosylamino)uracil reductase (EC 1.1.1.193). Genes: ribD (FNB15_16530, A0A516H7P3)
  2,5-diamino-6-hydroxy-4-(5-phosphoribosylamino)-pyrimidine + H2O + H(+) = 5-amino-6-(5-phospho-D-ribosylamino)uracil + NH4(+) [RHEA:21868]
  5-amino-6-(5-phospho-D-ribitylamino)uracil + NADP(+) = 5-amino-6-(5-phospho-D-ribosylamino)uracil + NADPH + H(+) [RHEA:17845]

Sub-pathway: riboflavin from 2-hydroxy-3-oxobutyl phosphate and 5-amino-6-(D-ribitylamino)uracil
Step 1 of 2: 6,7-dimethyl-8-ribityllumazine synthase (EC 2.5.1.78). Genes: ribH (FNB15_09025, A0A516H0W8), ribH (FNB15_16545, A0A516H7R6)
  (2S)-2-hydroxy-3-oxobutyl phosphate + 5-amino-6-(D-ribitylamino)uracil = 6,7-dimethyl-8-(1-D-ribityl)lumazine + phosphate + 2 H2O + H(+) [RHEA:26152]

Not placed at a step:
Other members. Genes: FNB15_18915 (A0A516H622)
